Organism: Roseovarius faecimaris. Proteins placed by automatic annotation (unreviewed entries).

Sub-pathway: glutathione from L-cysteine and L-glutamate
Step 2 of 2: glutathione synthase (EC 6.3.2.3). Genes: gshB (EI983_03105, A0A6I6IKD5)
  gamma-L-glutamyl-L-cysteine + glycine + ATP = glutathione + ADP + phosphate + H(+) [RHEA:13557]

Pathway: glutathione biosynthesis (sulfur metabolism) in Roseovarius faecimaris.
